Glutathione metabolism in Pseudotamlana haliotis

Class: Sulfur metabolism. Proteins placed by automatic annotation (unreviewed entries).

Member: glutathione gamma-glutamate hydrolase (EC 3.4.19.13); gamma-glutamyltransferase (EC 2.3.2.2). Genes: ggt (F6U93_01975, A0A6N6MIT3)
  an S-substituted glutathione + H2O = an S-substituted L-cysteinylglycine + L-glutamate [RHEA:59468]
  an N-terminal (5-L-glutamyl)-[peptide] + an alpha-amino acid = 5-L-glutamyl amino acid + an N-terminal L-alpha-aminoacyl-[peptide] [RHEA:23904]
  glutathione + H2O = L-cysteinylglycine + L-glutamate [RHEA:28807]
